Protein lipoylation via endogenous pathway in Rhodopila globiformis

Class: Protein modification. Proteins placed by automatic annotation (unreviewed entries).

Sub-pathway: protein N(6)-(lipoyl)lysine from octanoyl-[acyl-carrier-protein]
Step 1 of 2: lipoyl(octanoyl) transferase (EC 2.3.1.181). Genes: lipB (CCS01_22980, A0A2S6N2L9)
  octanoyl-[ACP] + L-lysyl-[protein] = N(6)-octanoyl-L-lysyl-[protein] + holo-[ACP] + H(+) [RHEA:17665]
Step 2 of 2: lipoyl synthase (EC 2.8.1.8). Genes: lipA (CCS01_03700, A0A2S6NMK9)
  [[Fe-S] cluster scaffold protein carrying a second [4Fe-4S](2+) cluster] + N(6)-octanoyl-L-lysyl-[protein] + 2 oxidized [2Fe-2S]-[ferredoxin] + 2 S-adenosyl-L-methionine + 4 H(+) = [[Fe-S] cluster scaffold protein] + N(6)-[(R)-dihydrolipoyl]-L-lysyl-[protein] + 4 Fe(3+) + 2 hydrogen sulfide + 2 5'-deoxyadenosine + 2 L-methionine + 2 reduced [2Fe-2S]-[ferredoxin] [RHEA:16585]
